L-lysine degradation via saccharopine pathway in Thermomonas carbonis

Class: Amino-acid degradation. Proteins placed by automatic annotation (unreviewed entries).

Sub-pathway: glutaryl-CoA from L-lysine
Step 6 of 6: dihydrolipoyllysine-residue succinyltransferase (EC 2.3.1.61). Genes: sucB (H9L16_12570, A0A7G9SNS2)
  N(6)-[(R)-dihydrolipoyl]-L-lysyl-[protein] + succinyl-CoA = N(6)-[(R)-S(8)-succinyldihydrolipoyl]-L-lysyl-[protein] + CoA [RHEA:15213]
